Organism: Zea mays
Source: MapMan bin assignment (MapMan store resource 537)

Genes assigned to this bin (10):
LOC100191704 LOC100281226 LOC100283643 LOC100382495 LOC101027099 LOC103628935 LOC103653165 LOC541612 LOC541619 LOC542276

MapMan bin: Photosynthesis > photophosphorylation > linear electron flow > ferredoxin electron carrier activities > ferredoxin (Fd) targeted to NADP reduction
Identifier: 1.1.5.1.1
Parent bin: Photosynthesis > photophosphorylation > linear electron flow > ferredoxin electron carrier activities
